Organism: Calycomorphotria hydatis. Proteins placed by automatic annotation (unreviewed entries).

Sub-pathway: CMP-3-deoxy-D-manno-octulosonate from 3-deoxy-D-manno-octulosonate and CTP
Step 1 of 1: 3-deoxy-manno-octulosonate cytidylyltransferase (EC 2.7.7.38). Genes: kpsU (V22_11240, A0A517T694)
  3-deoxy-alpha-D-manno-oct-2-ulosonate + CTP = CMP-3-deoxy-beta-D-manno-octulosonate + diphosphate [RHEA:23448]

Pathway: CMP-3-deoxy-D-manno-octulosonate biosynthesis (nucleotide-sugar biosynthesis) in Calycomorphotria hydatis.
